EMBL GEMs Actinospica robiniae DSM 44927: Glucan Metabolism
Organism: Actinospica robiniae DSM 44927
5 reactions and 4 genes.
The model file names no subsystems; reactions are grouped by the subsystem or pathway that their identifiers have in BiGG, VMH, KEGG or MetaCyc, so a group may be only a fragment of its pathway.

1. Glucan hydrolysis by beta-1,4- and beta-1,3 glucosidase (GLS)
   3 H2O + Beta-1,3/1,4-glucan (Barley, n=4, Glc beta1->3,4 Glc) => 4 D-Glucose  (cytosol)
   Genes: WP_051450812.1 or WP_051451904.1 or WP_051452214.1

2. Glucan hydrolysis by beta-1,4- and beta-1,3 glucosidase (GLS2)
   5 H2O + Beta-1,3/1,4-glucan (Barley, n=6, Glc beta1->3,4 Glc) => 6 D-Glucose  (cytosol)
   Genes: WP_051450812.1 or WP_051451904.1 or WP_051452214.1

3. Glucan hydrolysis by beta-1,4- and beta-1,3 glucosidase (GLS2e)
   249 H2O + Beta-1,3/1,4-glucan (Barley, n=1500, Glc beta1->3,4 Glc) => 250 Beta-1,3/1,4-glucan (Barley, n=6, Glc beta1->3,4 Glc)  (extracellular space)
   Genes: WP_034271302.1

4. Glucan hydrolysis by beta-1,4- and beta-1,3 glucosidase (GLS3e)
   309 H2O + Beta-1,3/1,4-glucan (Barley, n=1500, Glc beta1->3,4 Glc) => 180 Beta-1,3/1,4-glucan (Barley, n=4, Glc beta1->3,4 Glc) + 130 Beta-1,3/1,4-glucan (Barley, n=6, Glc beta1->3,4 Glc)  (extracellular space)
   Genes: WP_034271302.1

5. Glucan hydrolysis by beta-1,4- and beta-1,3 glucosidase (GLSe)
   374 H2O + Beta-1,3/1,4-glucan (Barley, n=1500, Glc beta1->3,4 Glc) => 375 Beta-1,3/1,4-glucan (Barley, n=4, Glc beta1->3,4 Glc)  (extracellular space)
   Genes: WP_034271302.1